Arginine and proline metabolism in Bacteroides uniformis ERR2230141
Subsystem of AGORA2 Bacteroides uniformis ERR2230141, a genome-scale metabolic model of Bacteroides uniformis ERR2230141, version 2.01. It holds 15 reactions and 16 genes.

- 5-Deoxyadenosine + Water => 5-deoxyribose + Adenine in the cytosol. 5-deoxyadenosine nuclosidase, no gene assigned.
- N-acetyl-L-glutamate(2-) + ATP => N-acetyl-L-gamma-glutamyl phosphate(3-) + ADP in the cytosol. acetylglutamate kinase (EC 2.7.2.8), encoded by ERR2230141.contigs.RAST.CDS.2765. MetaNetX MNXR382.
- N(2)-acetyl-L-ornithine + Carbamoyl phosphate => N-Acetyl-L-citrulline + hydrogenphosphate in the cytosol. N-acetylornithine carbamoyltransferase (EC 2.1.3.9), encoded by ERR2230141.contigs.RAST.CDS.3668. MetaNetX MNXR8742.
- N(2)-acetyl-L-ornithine + 2-Oxoglutarate <=> 2-acetamido-5-oxopentanoate + L-glutamate in the cytosol. acetylornithine transaminase (EC 2.6.1.11), encoded by ERR2230141.contigs.RAST.CDS.3688. MetaNetX MNXR30610.
- ATP + L-glutamate => ADP + L-Glutamate 5-phosphate in the cytosol. glutamate 5-kinase (EC 2.7.2.11), encoded by ERR2230141.contigs.RAST.CDS.3670. MetaNetX MNXR32778.
- L-Glutamate 5-phosphate + proton + Nicotinamide adenine dinucleotide phosphate - reduced <=> L-Glutamate 5-semialdehyde + Nicotinamide adenine dinucleotide phosphate + hydrogenphosphate in the cytosol. Glutamate-5-semialdehyde dehydrogenase, reversible (EC 1.2.1.41), encoded by ERR2230141.contigs.RAST.CDS.3669. MetaNetX MNXR2454.
- L-arginine + proton => agmatinium(2+) + Carbon dioxide in the cytosol. arginine decarboxylase (EC 4.1.1.19), encoded by ERR2230141.contigs.RAST.CDS.2766. MetaNetX MNXR778.
- agmatinium(2+) + Water => N-Carbamoylputrescine + Ammonium in the cytosol. Agmantine deiminase (EC 3.5.3.12), encoded by ERR2230141.contigs.RAST.CDS.2265. MetaNetX MNXR81576.
- 2-Oxoglutarate + erythro-4-hydroxy-L-glutamate(1-) => 4-hydroxy-2-oxoglutarate(2-) + L-glutamate in the cytosol. L-Erythro-4-Hydroxyglutamate:2-Oxoglutarate Aminotransferase (EC 2.6.1.1), encoded by ERR2230141.contigs.RAST.CDS.109 or ERR2230141.contigs.RAST.CDS.1083 or ERR2230141.contigs.RAST.CDS.3779 or ERR2230141.contigs.RAST.CDS.804. MetaNetX MNXR33771.
- 4-hydroxy-2-oxoglutarate(2-) <=> glyoxylate + Pyruvate in the cytosol. 2-dehydro-3-deoxy-phosphogluconate aldolase (EC 4.1.2.14), encoded by ERR2230141.contigs.RAST.CDS.505 and ERR2230141.contigs.RAST.CDS.505. MetaNetX MNXR1487.
- 5-Methylthioadenosine + Water => 5-Methylthio-D-ribose + Adenine in the cytosol. methylthioadenosine nucleosidase (EC 3.2.2.16), encoded by (ERR2230141.contigs.RAST.CDS.1597 or ERR2230141.contigs.RAST.CDS.3373) and (ERR2230141.contigs.RAST.CDS.1597 or ERR2230141.contigs.RAST.CDS.3373). MetaNetX MNXR3638.
- Nicotinamide adenine dinucleotide phosphate + L-proline <=> 1-Pyrroline-5-carboxylate + 2 proton + Nicotinamide adenine dinucleotide phosphate - reduced in the cytosol. L-ProlineNADP+ 5-oxidoreductase (EC 1.5.1.2), encoded by ERR2230141.contigs.RAST.CDS.3687. MetaNetX MNXR7299.
- Nicotinamide adenine dinucleotide + L-proline => 1-Pyrroline-5-carboxylate + 2 proton + Nicotinamide adenine dinucleotide - reduced in the cytosol. L-ProlineNAD+ 5-Oxidoreductase (EC 1.5.1.2, 1.5.99.8), encoded by ERR2230141.contigs.RAST.CDS.3687. Rhea 14108; KEGG R01248; MetaNetX MNXR102303.
- Acetyl-CoA + Spermidine => N(1)-acetylspermidinium(2+) + Coenzyme A + proton in the cytosol. Spermidine acetyltransferase (EC 2.3.1.57), encoded by ERR2230141.contigs.RAST.CDS.1087. MetaNetX MNXR104491.
- Acetyl-CoA + Spermidine => Coenzyme A + proton + N(8)-acetylspermidinium(2+) in the cytosol. Spermidine acetyltransferase (N8) (EC 2.3.1.57, 2.6.1.29), encoded by ERR2230141.contigs.RAST.CDS.1087. MetaNetX MNXR104492.

Genes: ERR2230141.contigs.RAST.CDS.2765, ERR2230141.contigs.RAST.CDS.3668, ERR2230141.contigs.RAST.CDS.3688, ERR2230141.contigs.RAST.CDS.2265, ERR2230141.contigs.RAST.CDS.2766, ERR2230141.contigs.RAST.CDS.505, ERR2230141.contigs.RAST.CDS.109, ERR2230141.contigs.RAST.CDS.1083, ERR2230141.contigs.RAST.CDS.3779, ERR2230141.contigs.RAST.CDS.804, ERR2230141.contigs.RAST.CDS.3669, ERR2230141.contigs.RAST.CDS.3670, ERR2230141.contigs.RAST.CDS.1597, ERR2230141.contigs.RAST.CDS.3373, ERR2230141.contigs.RAST.CDS.3687, ERR2230141.contigs.RAST.CDS.1087